S-adenosyl-L-methionine biosynthesis in Exidia glandulosa HHB12029

Class: Amino-acid biosynthesis. Proteins placed by automatic annotation (unreviewed entries).

Sub-pathway: S-adenosyl-L-methionine from L-methionine
Step 1 of 1: methionine adenosyltransferase (EC 2.5.1.6). Genes: EXIGLDRAFT_755529 (A0A165BZR4), EXIGLDRAFT_647594 (A0A165HMG0)
  L-methionine + ATP + H2O = S-adenosyl-L-methionine + phosphate + diphosphate [RHEA:21080]

Not placed at a step:
Other members. Genes: EXIGLDRAFT_743968 (A0A165QG76)
